Pathway: Sphingolipid metabolism - Corynebacterium falsenii
KEGG pathway cfn00600
Organism: Corynebacterium falsenii (Prokaryotes > Bacteria > Actinomycetota > Corynebacterium)
Genes are placed on KEGG's reference pathway by orthology. The organism may not use every step.
Class: Metabolism > Lipid metabolism

Reactions:
- N-Acylsphingosine => Sphingosine. N-Acylsphingosine + H2O <=> Fatty acid + Sphingosine (R01494, EC 3.5.1.23). Catalysed by neutral ceramidase: CFAL_06150.
- Dihydroceramide => Sphinganine. Dihydroceramide + H2O <=> Fatty acid + Sphinganine (R06518, EC 3.5.1.23). Catalysed by neutral ceramidase: CFAL_06150.
- Phytoceramide => Phytosphingosine. Phytoceramide + H2O <=> Fatty acid + Phytosphingosine (R06528, EC 3.5.1.23). Catalysed by neutral ceramidase: CFAL_06150.

Compounds on the reference map, across all species:
L-Serine; Palmitoyl-CoA; N-Acylsphingosine; Sphingosine; Ethanolamine phosphate; Sphingomyelin; Sphinganine; Sphinganine 1-phosphate; Glucosylceramide; Lactosylceramide; Psychosine; Galactosylceramide; 3-Dehydrosphinganine; Ceramide 1-phosphate; D-Glucosylsphingosine; Globoside; Lactosylceramide sulfate; Sphingosyl-phosphocholine; GM3; alpha-D-Galactosyl-(1->4)-beta-D-galactosyl-(1->4)-beta-D-glucosyl-(1<->1)-ceramide; N-Acetyl-D-galactosaminyl-(N-acetylneuraminyl)-D-galactosyl-D-glucosylceramide; D-Galactosyl-N-acetyl-D-galactosaminyl-(N-acetylneuraminyl)-D-galactosyl-D-glucosylceramide; Ceramide 2-aminoethylphosphonate; Ceramide phosphoethanolamine; Sphingosine 1-phosphate; Sulfatide; Digalactosylceramide; Digalactosylceramide sulfate; GM4; GA2; GA1; Dihydroceramide; Phytosphingosine; Phytoceramide; Gangliotriaosylceramide-II3 sulfate

Related pathways:
- Glycine, serine and threonine metabolism
